Histidine metabolism in Ogataea polymorpha
Subsystem of GAPFILLING (hanpo-GEM), a genome-scale metabolic model of Ogataea polymorpha. It holds 20 reactions and 15 genes.

reaction | equation | compartment | EC | gene rule | PMID
aldehyde dehydrogenase (3-aminopropanal, NAD) | 3-aminopropanal + H2O + NAD → beta-alanine + 2 H+ + NADH | cytoplasm | 1.2.1.3 | Hanpo2_16609 or Hanpo2_16656 or Hanpo2_16764 or Hanpo2_50694 or Hanpo2_92047 or Hanpo2_92307 or Hanpo2_94101 or Hanpo2_98060 | -
aldehyde dehydrogenase (acetaldehyde, NADP) | acetaldehyde + H2O + NADP(+) → acetate + 2 H+ + NADPH | cytoplasm | 1.2.1.4 | Hanpo2_16609 or Hanpo2_16656 or Hanpo2_16764 or Hanpo2_50694 or Hanpo2_92047 or Hanpo2_92307 or Hanpo2_94101 | -
aldehyde dehydrogenase (acetylaldehyde, NAD) | acetaldehyde + H2O + NAD → acetate + 2 H+ + NADH | mitochondrion | 1.2.1.5 | Hanpo2_16609 or Hanpo2_16656 or Hanpo2_16764 or Hanpo2_50694 or Hanpo2_92047 or Hanpo2_92307 or Hanpo2_94101 | -
aldehyde dehydrogenase (acetylaldehyde, NADP) | acetaldehyde + H2O + NADP(+) → acetate + 2 H+ + NADPH | mitochondrion | 1.2.1.5 | Hanpo2_16609 or Hanpo2_16656 or Hanpo2_16764 or Hanpo2_50694 or Hanpo2_92047 or Hanpo2_92307 or Hanpo2_94101 | -
aldehyde dehydrogenase (indole-3-acetaldehyde, NAD) | H2O + indol-3-ylacetaldehyde + NAD → 2 H+ + indole-3-acetate + NADH | mitochondrion | 1.2.1.5 | Hanpo2_16609 or Hanpo2_16656 or Hanpo2_16764 or Hanpo2_50694 or Hanpo2_92047 or Hanpo2_92307 or Hanpo2_94101 | -
aldehyde dehydrogenase (indole-3-acetaldehyde, NADP) | H2O + indol-3-ylacetaldehyde + NADP(+) → 2 H+ + indole-3-acetate + NADPH | cytoplasm | 1.2.1.4 | Hanpo2_16609 or Hanpo2_16656 or Hanpo2_16764 or Hanpo2_50694 or Hanpo2_92047 or Hanpo2_92307 or Hanpo2_94101 | -
aldehyde dehydrogenase (indole-3-acetaldehyde, NADP) | H2O + indol-3-ylacetaldehyde + NADP(+) → 2 H+ + indole-3-acetate + NADPH | mitochondrion | 1.2.1.5 | Hanpo2_16609 or Hanpo2_16656 or Hanpo2_16764 or Hanpo2_50694 or Hanpo2_92047 or Hanpo2_92307 or Hanpo2_94101 | -
aldehyde dehydrogenase (phenylacetaldehyde, NAD) | H2O + NAD + phenylacetaldehyde → 2 H+ + NADH + phenylacetic acid | cytoplasm | 1.2.1.3 | Hanpo2_16609 or Hanpo2_16656 or Hanpo2_16764 or Hanpo2_50694 or Hanpo2_92047 or Hanpo2_92307 or Hanpo2_94101 | -
Aminobutyraldehyde dehydrogenase | 4-aminobutanal + H2O + NAD → gamma-aminobutyrate + 2 H+ + NADH | mitochondrion | 1.2.1.5 | Hanpo2_16609 or Hanpo2_16656 or Hanpo2_16764 or Hanpo2_50694 or Hanpo2_92047 or Hanpo2_92307 or Hanpo2_94101 | -
ATP phosphoribosyltransferase | ATP + PRPP → 5-phosphoribosyl-ATP + diphosphate | cytoplasm | 2.4.2.17 | Hanpo2_84904 | -
phosphoribosyl-ATP pyrophosphatase | 5-phosphoribosyl-ATP + H2O → 1-(5-phosphoribosyl)-5'-AMP + diphosphate + H+ | cytoplasm | 1.1.1.23, 3.5.4.19, 3.6.1.31 | Hanpo2_85162 | -
phosphoribosyl-AMP cyclohydrolase | 1-(5-phosphoribosyl)-5'-AMP + H2O → 1-(5-phospho-D-ribosyl)-5-[(5-phospho-D-ribosylamino)methylideneamino]imidazole-4-carboxamide | cytoplasm | 1.1.1.23, 3.5.4.19, 3.6.1.31 | Hanpo2_85162 | -
1-(5-phosphoribosyl)-5-[(5-phosphoribosylamino)methylideneamino)imidazole-4-carboxamide isomerase | 1-(5-phospho-D-ribosyl)-5-[(5-phospho-D-ribosylamino)methylideneamino]imidazole-4-carboxamide → 5-[(5-phospho-1-deoxy-D-ribulos-1-ylamino)methylideneamino]-1-(5-phospho-D-ribosyl)imidazole-4-carboxamide | cytoplasm | 5.3.1.16 | Hanpo2_76992 | -
Imidazole-glycerol-3-phosphate synthase | 5-[(5-phospho-1-deoxy-D-ribulos-1-ylamino)methylideneamino]-1-(5-phospho-D-ribosyl)imidazole-4-carboxamide + L-glutamine → AICAR + D-erythro-1-(imidazol-4-yl)glycerol 3-phosphate + H+ + L-glutamate | cytoplasm | 2.4.2.-, 4.1.3.- | Hanpo2_94646 | -
imidazoleglycerol-phosphate dehydratase | D-erythro-1-(imidazol-4-yl)glycerol 3-phosphate → 3-(imidazol-4-yl)-2-oxopropyl dihydrogen phosphate + H2O | cytoplasm | 4.2.1.19 | Hanpo2_5846 | -
histidinol-phosphate transaminase | 3-(imidazol-4-yl)-2-oxopropyl dihydrogen phosphate + L-glutamate → 2-oxoglutarate + L-histidinol phosphate | cytoplasm | 2.6.1.9 | Hanpo2_102119 | -
histidinol-phosphatase | H2O + L-histidinol phosphate → L-histidinol + phosphate | cytoplasm | 3.1.3.15 | Hanpo2_75409 | -
histidinol dehydrogenase | H2O + L-histidinol + 2 NAD → 3 H+ + L-histidine + 2 NADH | cytoplasm | 1.1.1.23, 3.5.4.19, 3.6.1.31 | Hanpo2_85162 | -
acetaldehyde dehydrogenase | acetaldehyde + H2O + NAD → acetate + H+ + NADH | cytoplasm | 1.2.1.3 | Hanpo2_16609 or Hanpo2_16656 or Hanpo2_16764 or Hanpo2_50694 or Hanpo2_92047 or Hanpo2_92307 or Hanpo2_94101 or Hanpo2_98060 | -
raffinose invertase | raffinose → D-fructose + melibiose | extracellular | 5.3.1.16 | Hanpo2_76992 | -